DNA replication in Ruminiclostridium cellulolyticum H10

Class: Genetic information processing. Proteins placed by automatic annotation (unreviewed entries).

Member: ribonucleoside-diphosphate reductase (EC 1.17.4.1). Genes: Ccel_2401 (B8I5J5)
  a 2'-deoxyribonucleoside 5'-diphosphate + [thioredoxin]-disulfide + H2O = a ribonucleoside 5'-diphosphate + [thioredoxin]-dithiol [RHEA:23252]
